# evm.TU.supercontig_173.5 targets

Organism: Carica papaya
Source: PlantRegMap
Method: promoter motif matches that lie in conserved elements or pass the FunTFBS conservation filter

Targets with a functional binding site (FunTFBS) (6):
evm.TU.supercontig_10.256, evm.TU.supercontig_144.24, evm.TU.supercontig_187.18, evm.TU.supercontig_50.144, evm.TU.supercontig_9.60, evm.TU.supercontig_945.1

Targets with a motif in a conserved element (36):
evm.TU.supercontig_10.119, evm.TU.supercontig_10.120, evm.TU.supercontig_101.54, evm.TU.supercontig_12.39, evm.TU.supercontig_138.49, evm.TU.supercontig_140.2, evm.TU.supercontig_146.55, evm.TU.supercontig_17.102, evm.TU.supercontig_18.213, evm.TU.supercontig_19.1, evm.TU.supercontig_20.191, evm.TU.supercontig_20.194, evm.TU.supercontig_20.74, evm.TU.supercontig_248.9, evm.TU.supercontig_26.189, evm.TU.supercontig_27.37, evm.TU.supercontig_3.65, evm.TU.supercontig_34.138, evm.TU.supercontig_34.59, evm.TU.supercontig_413.6, evm.TU.supercontig_42.178, evm.TU.supercontig_43.108, evm.TU.supercontig_46.67, evm.TU.supercontig_49.141, evm.TU.supercontig_5.178,
evm.TU.supercontig_55.18, evm.TU.supercontig_561.2, evm.TU.supercontig_681.3, evm.TU.supercontig_681.4, evm.TU.supercontig_70.55, evm.TU.supercontig_771.1, evm.TU.supercontig_8.157, evm.TU.supercontig_8.66, evm.TU.supercontig_81.1, evm.TU.supercontig_84.124, evm.TU.supercontig_871.1
